D-alanine biosynthesis in Simplicispira hankyongi

Class: Amino-acid biosynthesis. Proteins placed by automatic annotation (unreviewed entries).

Sub-pathway: D-alanine from L-alanine
Step 1 of 1: alanine racemase (EC 5.1.1.1). Genes: alr (D3F03_13540, A0A398CB42)
  L-alanine = D-alanine [RHEA:20249]
